EMBL GEMs Plantibacter flavus 251: 4 hydroxyphenylacetate catabolism
Organism: Plantibacter flavus 251
7 reactions and 8 genes.
The model file names no subsystems; reactions are grouped by the subsystem or pathway that their identifiers have in BiGG, VMH, KEGG or MetaCyc, so a group may be only a fragment of its pathway.

1. 4 hydroxyphenylacetate 3 monooxygenase nadh, EC 1.14.14.9
   H+ + NADH + O2 + 4-Hydroxyphenylacetate -> H2O + NAD+ + 3-4-Dihydroxyphenylacetate  (cytosol)
   Genes: WP_079003313.1 or WP_079003865.1

2. 3 4 dihydroxyphenylacetate 2 3 dioxygenase, EC 1.13.11.15
   O2 + 3-4-Dihydroxyphenylacetate -> H+ + 2-Hydroxy-5-carboxymethylmuconate-Semialdehyde  (cytosol)

3. 4 carboxy 2 hydroxymuconate 6 semialdehyde dehydrogenase, EC 1.2.1.60
   H2O + NAD+ + 2-Hydroxy-5-carboxymethylmuconate-Semialdehyde -> 2 H+ + NADH + 5-Carboxymethyl-2-hydroxymuconate  (cytosol)
   Genes: WP_079001186.1 or WP_079003474.1

4. 5 carboxymethyl 2 hydroxymuconate delta isomerase, EC 5.3.3.10
   5-Carboxymethyl-2-hydroxymuconate -> 5-Carboxy-2-oxohept-3-enedioate  (cytosol)

5. 5 carboxy 2 oxohept 3 enedioate decarboxylation
   H+ + 5-Carboxy-2-oxohept-3-enedioate -> CO2 + 2-Hydroxyhepta-2-4-dienedioate  (cytosol)
   Genes: WP_079001188.1 or WP_079001250.1

6. 2hh24dd hydratase
   H2O + 2-Hydroxyhepta-2-4-dienedioate -> 4-Hydroxy-2-ketopimelate  (cytosol)
   Genes: WP_079001192.1

7. 4h2kpi Lyase, EC 4.1.2.52
   4-Hydroxy-2-ketopimelate -> Pyruvate + Succinic semialdehyde  (cytosol)
   Genes: WP_079001190.1

Genes: WP_079001192.1, WP_079001190.1, WP_079001186.1, WP_079003474.1, WP_079003313.1, WP_079003865.1, WP_079001188.1, WP_079001250.1